Organism: Qipengyuania algicida. Proteins placed by automatic annotation (unreviewed entries).

Sub-pathway: 5,6,7,8-tetrahydrofolate from 7,8-dihydrofolate
Step 1 of 1: dihydrofolate reductase (EC 1.5.1.3). Genes: GRI58_03700 (A0A845AGH7)
  (6S)-5,6,7,8-tetrahydrofolate + NADP(+) = 7,8-dihydrofolate + NADPH + H(+) [RHEA:15009]

Not placed at a step:
Other members. Genes: folK (GRI58_05055, A0A845AMG5)

Pathway: tetrahydrofolate biosynthesis (cofactor biosynthesis) in Qipengyuania algicida.
